Path2Models BMID000000141431: Retinol metabolism
Organism: Selaginella moellendorffii
2 reactions and 5 genes.
The model assigns no subsystems; reactions are grouped by the KEGG pathway of their KEGG reaction, so a group may be only a fragment of its pathway. Arrows are two-way because the pipeline did not curate directions.

reaction | equation | compartment | EC | gene rule | PMID
retinol:NAD+ oxidoreductase | H(+) + NADH(2-) + retinal <=> all-trans-retinol + NAD(+) | intracellular | 1.1.1.1, 1.1.1.105 | LOC9651145 [SELMODRAFT_118490] or LOC9650539 [SELMODRAFT_145705] or LOC9643016 [SELMODRAFT_149322] or LOC9646898 [SELMODRAFT_165154] or LOC9659947 [SELMODRAFT_270475] | -
retinol: NADP+ oxidoreductase | H(+) + retinal + NADPH <=> all-trans-retinol + NADP(+) | intracellular | 1.1.1.-, 1.1.1.105, 1.1.1.300 | LOC9651145 [SELMODRAFT_118490] or LOC9650539 [SELMODRAFT_145705] or LOC9643016 [SELMODRAFT_149322] or LOC9646898 [SELMODRAFT_165154] or LOC9659947 [SELMODRAFT_270475] | -

Genes: LOC9651145, LOC9650539, LOC9643016, LOC9646898, LOC9659947